MapMan bin: RNA processing > organelle machinery > pre-mRNA splicing > plastidial RNA splicing > group-II intron splicing > RNA helicase (ISE2)
Species: Pisum sativum
Database: MapMan bin assignment (PLAZA 5.0)
Identifier: 16.11.4.1.1.3
Parent bin: RNA processing > organelle machinery > pre-mRNA splicing > plastidial RNA splicing > group-II intron splicing

Genes assigned to this bin (1):
- Psat2g114320
